Reactions with no subsystem in Porphyromonas circumdentaria ATCC 51356
Subsystem of EMBL GEMs Porphyromonas circumdentaria ATCC 51356, a genome-scale metabolic model of Porphyromonas circumdentaria ATCC 51356. It holds 9 reactions and 4 genes.

1. Alcohol dehydrogenase (propanol), EC 1.1.1.202
   NAD+ + 1-Propanol ⇌ H+ + NADH + Propanal  (cytosol)

2. 3 hydroxyacyl CoA dehydratase  3 hydroxydodecanoyl CoA
   (S)-3-Hydroxydodecanoyl-CoA ⇌ H2O + Trans Dodec 2 enoyl CoA  (cytosol)

3. IMP cyclohydrolase, EC 3.5.4.10
   5-Formamido-1-(5-phospho-D-ribosyl)imidazole-4-carboxamide → H2O + IMP  (cytosol)
   Genes: WP_078737023.1

4. KDOCT, EC 2.7.7.38
   CTP + 3-Deoxy-D-manno-2-octulosonate → CMP-3-deoxy-D-manno-octulosonate + Diphosphate  (cytosol)

5. Phosphoglycerate kinase
   3-Phospho-D-glyceroyl phosphate + ADP ⇌ 3-Phospho-D-glycerate + ATP  (cytosol)
   Genes: WP_078736963.1

6. Biomass reaction
   0.000215957 10-Formyltetrahydrofolate + 0.497466 L-Alanine + 0.000215957 S-Adenosyl-L-methionine + 0.286451 L-Arginine + 0.233442 L-Asparagine + 0.233442 L-Aspartate + 52.4155 ATP + 0.00504062 Calcium + 0.00504062 Chloride + 0.000557809 CoA + 9.68419e-05 Co2+ + 0.129292 CTP + 0.000686609 Cu2+ + 0.0886878 L-Cysteine + 0.0253397 DATP + 0.0261638 DCTP + 0.0261638 DGTP + 0.0253397 DTTP + 0.000215957 FAD + 0.00650293 Fe2+ + 0.00756142 Fe3+ + 0.254849 L-Glutamine + 0.254849 L-Glutamate + 0.59329 Glycine + 0.208303 GTP + 47.0666 H2O + 0.0917461 L-Histidine + 0.281354 L-Isoleucine + 0.189029 Potassium + 0.436303 L-Leucine + 0.332324 L-Lysine + 0.148832 L-Methionine + 0.00840103 Magnesium + 0.000215957 5,10-Methylenetetrahydrofolate + 0.000669178 Mn2+ + 9.68419e-05 Menaquinol 8 + 0.00177318 NAD+ + 0.000432883 NADP+ + 0.179414 L-Phenylalanine + 0.214074 L-Proline + 0.000215957 Pyridoxal 5'-phosphate + 0.000215957 Riboflavin + 0.208977 L-Serine + 0.004201 Sulfate + 0.000215957 5,6,7,8-Tetrahydrofolate + 0.000215957 Thiamine diphosphate + 0.245675 L-Threonine + 0.0550478 L-Tryptophan + 0.133541 L-Tyrosine + 0.0968419 Undecaprenyl-diphospho-N-acetylmuramoyl-(N-acetylglucosamine)-L-ala-D-glu-meso-2,6-diaminopimeloyl-D-ala-D-ala + 0.139553 UTP + 0.409798 L-Valine + 0.000330231 Zinc → 52.2462 ADP + 52.2462 H+ + 52.242 Phosphate + 0.749462 Diphosphate  (cytosol)

7. Ferredoxin : nadp reductase
   H+ + NADH + 2 NADP+ + Ferredoxin (reduced form 4:2) → NAD+ + 2 NADPH + Ferredoxin (oxidized form 4:2)  (cytosol)
   Genes: WP_078736848.1

8. Pyruvate synthase
   CoA + Pyruvate + Ferredoxin (oxidized form 4:2) ⇌ Acetyl-CoA + CO2 + H+ + Ferredoxin (reduced form 4:2)  (cytosol)
   Genes: WP_078737000.1

9. Hydroxymethylglutaryl CoA synthase (ir), EC 2.3.3.10
   Acetoacetyl-CoA + Acetyl-CoA + H2O → CoA + H+ + Hydroxymethylglutaryl CoA  (cytosol)